Cysteine and methionine metabolism in uncultured Gardnerella sp.
Subsystem of 293424.4 (emmamglass/bacterialvaginosis_interactions), a genome-scale metabolic model of uncultured Gardnerella sp.. It holds 12 reactions and 14 genes.
The model file names no subsystems; reactions are grouped by the subsystem or pathway that their identifiers have in BiGG, VMH, KEGG or MetaCyc, so a group may be only a fragment of its pathway.
Gene identifiers with a prefix, such as gva:HMPREF0424_0220, appear to be sequence matches in KEGG and can belong to other species.

1. 5'-methylthioadenosine nucleosidase (rxn30734_c), EC 3.2.2.16, 3.2.2.9
   5-Methylthioadenosine + H2O ⇌ 5-Methylthio-D-ribose + Adenine  (cytosol)
   Genes: gva:HMPREF0424_0220

2. S-Adenosyl-L-homocysteine homocysteinylribohydrolase (rxn00143_c), EC 3.2.2.9
   H2O + S-Adenosyl-homocysteine ⇌ S-Ribosylhomocysteine + Adenine  (cytosol)
   Genes: gva:HMPREF0424_0220

3. 5-Methyltetrahydrofolate:L-homocysteine S-methyltransferase (rxn35345_c), EC 2.1.1.13
   Homocysteine + 5-Methyltetrahydrofolate ⇌ L-Methionine + Tetrahydrofolate  (cytosol)
   Genes: daa:AKL17_2636

4. Methionine Adenosyltransferase (rxn28979_c), EC 2.5.1.6
   L-Methionine + H2O + ATP → S-Adenosyl-L-methionine + Phosphate + PPi + H+  (cytosol)
   Genes: gvg:HMPREF0421_20762

5. DNA (cytosine-5-)-methyltransferase (rxn35283_c), EC 2.1.1.37
   DNA cytosine + S-Adenosyl-L-methionine ⇌ DNA 5-methylcytosine + S-Adenosyl-homocysteine + H+  (cytosol)
   Genes: dsw:QR90_05065 or echg:FY206_05140 or bhy:BHWA1_00699 or gva:HMPREF0424_0082

6. Serine Acetyltransferase (rxn27109_c), EC 2.3.1.30
   Acetyl-CoA + L-Serine ⇌ CoA + O-Acetyl-L-serine  (cytosol)
   Genes: gvh:HMPREF9231_0552 or mpl:Mpal_1220

7. Cysteine Synthase (rxn32343_c), EC 2.5.1.47, 2.5.1.65
   H2S + O-Acetyl-L-serine → Acetate + L-Cysteine  (cytosol)
   Genes: gvg:HMPREF0421_21031 or pfla:Pflav_073950

8. CGT (rxn34671_c), EC 2.6.1.1, 2.6.1.3
   Mercaptopyruvate + L-Glutamate ⇌ L-Cysteine + 2-Oxoglutarate  (cytosol)
   Genes: gva:HMPREF0424_1220

9. L-Cysteate:2-oxoglutarate aminotransferase (rxn33740_c), EC 2.6.1.1
   L-Cysteate + 2-Oxoglutarate ⇌ 3-Sulfopyruvate + L-Glutamate  (cytosol)
   Genes: gva:HMPREF0424_1220

10. 3-Sulfino-L-Alanine:2-Oxoglutarate Aminotransferase (rxn33295_c), EC 2.6.1.1
   3-Sulfinoalanine + 2-Oxoglutarate ⇌ 3-Sulfinopyruvate + L-Glutamate  (cytosol)
   Genes: gva:HMPREF0424_1220

11. (R)-2-hydroxyacid:NAD+ oxidoreductase (rxn04934_c), EC 1.1.1.272, 1.1.1.337
   (2R)-3-Sulfolactate + NAD ⇌ NADH + H+ + 3-Sulfopyruvate  (cytosol)
   Genes: gva:HMPREF0424_0584

12. L-Serine hydro-lyase (deaminating) (rxn00426_c), EC 4.3.1.17
   L-Serine ⇌ Dehydroalanine + H2O  (cytosol)
   Genes: gva:HMPREF0424_0569